Chorismate biosynthesis in Sporolactobacillus laevolacticus DSM 442

Class: Metabolic intermediate biosynthesis. Proteins placed by automatic annotation (unreviewed entries).

Sub-pathway: chorismate from D-erythrose 4-phosphate and phosphoenolpyruvate
Step 2 of 7: 3-dehydroquinate synthase (EC 4.2.3.4). Genes: aroB (P343_11000, V6IWS7)
  7-phospho-2-dehydro-3-deoxy-D-arabino-heptonate = 3-dehydroquinate + phosphate [RHEA:21968]
Step 3 of 7: 3-dehydroquinate dehydratase (EC 4.2.1.10). Genes: aroD (P343_13200, V6IVF8)
  3-dehydroquinate = 3-dehydroshikimate + H2O [RHEA:21096]
Step 4 of 7: shikimate dehydrogenase (NADP(+)) (EC 1.1.1.25). Genes: aroE (P343_01010, V6J0M8)
  shikimate + NADP(+) = 3-dehydroshikimate + NADPH + H(+) [RHEA:17737]
Step 5 of 7: shikimate kinase (EC 2.7.1.71). Genes: aroK (P343_10270, V6J4I7)
  shikimate + ATP = 3-phosphoshikimate + ADP + H(+) [RHEA:13121]
Step 6 of 7: 3-phosphoshikimate 1-carboxyvinyltransferase (EC 2.5.1.19). Genes: aroA (P343_10285, V6IY52)
  3-phosphoshikimate + phosphoenolpyruvate = 5-O-(1-carboxyvinyl)-3-phosphoshikimate + phosphate [RHEA:21256]
Step 7 of 7: chorismate synthase (EC 4.2.3.5). Genes: aroC (P343_10280, V6IWN4)
  5-O-(1-carboxyvinyl)-3-phosphoshikimate = chorismate + phosphate [RHEA:21020]
